EMBL GEMs Thermocrinis ruber DSM 23557: Murein Biosynthesis
Organism: Thermocrinis ruber DSM 23557
6 reactions and 3 genes.
The model file names no subsystems; reactions are grouped by the subsystem or pathway that their identifiers have in BiGG, VMH, KEGG or MetaCyc, so a group may be only a fragment of its pathway.

1. Murein D,D-carboxypeptidase (murein5p4p) (periplasm) (MDDCP4pp), EC 3.4.16.4
   H2O + Two linked disacharide pentapeptide and tetrapeptide murein units (uncrosslinked, middle of chain) → D-Alanine + Two linked disacharide tetrapeptide murein units (uncrosslinked, middle of chain)  (periplasm)

2. Murein D,D-carboxypeptidase (murein5p3p) (periplasm) (MDDCP5pp), EC 3.4.16.4
   H2O + Two linked disacharide pentapeptide and tripeptide murein units (uncrosslinked, middle of chain) → D-Alanine + Two linked disacharide tetrapeptide and tripeptide murein units (uncrosslinked, middle of chain)  (periplasm)

3. Murein polymerizing transglycosylase (MPTG)
   2 Undecaprenyl-diphospho-N-acetylmuramoyl-(N-acetylglucosamine)-L-ala-D-glu-meso-2,6-diaminopimeloyl-D-ala-D-ala [cytosol] → 2 H+ [cytosol] + 2 Undecaprenyl diphosphate [cytosol] + Two linked disacharide pentapeptide murein units (uncrosslinked, middle of chain) [periplasm]
   Genes: WP_025306368.1 or WP_025306429.1

4. Murein crosslinking transpeptidase 1A:(A2pm->D-ala) (periplasm) (MCTP1App)
   Two linked disacharide pentapeptide murein units (uncrosslinked, middle of chain) → D-Alanine + Two disacharide linked murein units, pentapeptide crosslinked tetrapeptide (A2pm->D-ala) (middle of chain)  (periplasm)
   Genes: WP_025305452.1

5. Murein crosslinking transpeptidase 1B:(A2pm->A2pm) (periplasm) (MCTP1Bpp)
   Two linked disacharide pentapeptide murein units (uncrosslinked, middle of chain) → D-Alanyl-D-alanine + Two disacharide linked murein units, pentapeptide corsslinked tripeptide (A2pm->A2pm) (middle of chain)  (periplasm)
   Genes: WP_025305452.1

6. Murein L,D-carboxypeptidase (murein5px3p) (periplasm) (MLDCP3App), EC 3.4.17.13
   H2O + Two disacharide linked murein units, pentapeptide corsslinked tripeptide (A2pm->A2pm) (middle of chain) → D-Alanyl-D-alanine + Two disacharide linked murein units, tripeptide crosslinked tripeptide (A2pm->A2pm) (middle of chain)  (periplasm)